A KEGG organism pathway
Organism: Fusobacterium varium (Prokaryotes > Bacteria > Fusobacteriota > Fusobacterium)
The steps and any description are KEGG's general ones. This genome's genes are matched to them by orthology.

[Reaction sequence 1]
Step 1: Acetyl-CoA <=> Acetyl phosphate. Acetyl-CoA + Orthophosphate <=> CoA + Acetyl phosphate (R00230, EC 2.3.1.8). Catalysed by phosphate acetyltransferase: FV113G1_09980; putative phosphotransacetylase: FV113G1_32190.
Step 2: Acetyl phosphate <=> Acetate. ATP + Acetate <=> ADP + Acetyl phosphate (R00315, EC 2.7.2.1). Catalysed by acetate kinase: ackA (FV113G1_09970).

[Further reactions]
  Taurine => 5-L-Glutamyl-taurine. (5-L-Glutamyl)-peptide + Taurine <=> Peptide + 5-L-Glutamyl-taurine (R01687, EC 2.3.2.2). Catalysed by gamma-glutamyltranspeptidase / glutathione hydrolase: FV113G1_24680, FV113G1_27300, FV113G1_27310, FV113G1_27920.
  L-Alanine <=> Pyruvate. L-Alanine + NAD+ + H2O <=> Pyruvate + Ammonia + NADH + H+ (R00396, EC 1.4.1.1). Catalysed by alanine dehydrogenase: ald (FV113G1_09860).

Name of this pathway: Taurine and hypotaurine metabolism - Fusobacterium varium
KEGG pathway fva00430
Class: Metabolism > Metabolism of other amino acids

[Modules complete in this genome]
  Phosphate acetyltransferase-acetate kinase pathway, acetyl-CoA => acetate (M00579)
